MapMan bin: Vesicle trafficking > post-Golgi trafficking > clathrin coated vesicle (CCV) machinery > CCV accessory factor activities > adaptor protein (ECA1/2)
Species: Medicago truncatula
Database: MapMan bin assignment (PLAZA 5.0)
Identifier: 22.3.1.8.2
Parent bin: Vesicle trafficking > post-Golgi trafficking > clathrin coated vesicle (CCV) machinery > CCV accessory factor activities

Genes assigned to this bin (5):
- Medtr4g127440
- Medtr2g008170
- Medtr8g008860
- Medtr2g037980
- Medtr4g114960
